Vitamin B6 metabolism - Megalodesulfovibrio gigas
KEGG pathway dgg00750
Organism: Megalodesulfovibrio gigas (Prokaryotes > Bacteria > Thermodesulfobacteriota > Megalodesulfovibrio)
Derived from the reference map by orthology, which does not show that the pathway is active here.
Class: Metabolism > Metabolism of cofactors and vitamins

Reactions:
  O-Phospho-4-hydroxy-L-threonine => 2-Amino-3-oxo-4-phosphonooxybutyrate. O-Phospho-4-hydroxy-L-threonine + NAD+ <=> 2-Amino-3-oxo-4-phosphonooxybutyrate + NADH + H+ (R05681, EC 1.1.1.262). Catalysed by 4-hydroxythreonine-4-phosphate dehydrogenase: DGI_0312.
  2-Amino-3-oxo-4-phosphonooxybutyrate => 3-Amino-2-oxopropyl phosphate. 2-Amino-3-oxo-4-phosphonooxybutyrate <=> 3-Amino-2-oxopropyl phosphate + CO2 (R07406, EC 1.1.1.262). Catalysed by 4-hydroxythreonine-4-phosphate dehydrogenase: DGI_0312.
  3-Amino-2-oxopropyl phosphate => Pyridoxine phosphate. 3-Amino-2-oxopropyl phosphate + 1-Deoxy-D-xylulose 5-phosphate <=> Pyridoxine phosphate + Orthophosphate + 2 H2O (R05838, EC 2.6.99.2). Catalysed by pyridoxine 5-phosphate synthase: DGI_2496.
  O-Phospho-4-hydroxy-L-threonine => 4-Hydroxy-L-threonine. O-Phospho-4-hydroxy-L-threonine + H2O <=> 4-Hydroxy-L-threonine + Orthophosphate (R05086, EC 4.2.3.1). Catalysed by threonine synthase: DGI_3161.
